Molybdopterin biosynthesis in Escherichia coli O157 H7 str Sakai

Genome GCF_000008865.2 (Gammaproteobacteria); 12 of 12 orthologous groups present.

- ModA, ABC-type molybdate transport system, periplasmic component (COG0725): ECs_0791 (NP_308818.1, 257 aa)
- ModB, ABC-type molybdate transport system, permease component (COG4149): ECs_0792 (NP_308819.1, 229 aa)
- ModC, ABC-type molybdate transport system, ATPase component (COG4148): ECs_0793 (NP_308820.1, 352 aa)
- MoaA, GTP 3',8-cyclase MoaA (COG2896; EC 4.1.99.22): ECs_0859 (NP_308886.1, 329 aa)
- MoaC, Molybdenum cofactor biosynthesis enzyme MoaC (COG0315; EC 4.6.1.17): ECs_0861 (NP_308888.1, 161 aa)
- MoaE, Molybdopterin synthase catalytic subunit MoaE (COG0314; EC 2.8.1.12): ECs_0863 (NP_308890.1, 150 aa)
- MoaD, Molybdopterin synthase sulfur carrier subunit MoaD (COG1977; EC 2.8.1.12): ECs_0862 (NP_308889.1, 81 aa)
- MobA, Molybdopterin-guanine dinucleotide biosynthesis protein A (COG0746; EC 2.7.7.77): ECs_4780 (NP_312807.1, 194 aa)
- MobB, Molybdopterin-guanine dinucleotide biosynthesis adapter protein (COG1763): ECs_4779 (NP_312806.2, 175 aa)
- ThiF, Molybdopterin biosynthesis adenylyltransferase (COG0476; EC 2.7.7.80): ECs_0904 (NP_308931.1, 249 aa), ECs_4915 (NP_312942.2, 251 aa)
- MoeA, Molybdopterin Mo-transferase (COG0303; EC 2.10.1.1): ECs_0905 (NP_308932.1, 411 aa)
- MoaB, Molybdopterin adenylyltransferase MoaB/MogA (COG0521; EC 2.7.7.75): ECs_0009 (NP_308036.1, 195 aa), ECs_0860 (NP_308887.1, 170 aa)
